MapMan bin: Multi-process regulation > circadian clock system > evening element regulation > Evening Complex (EC) > component LUX
Species: Vaccinium macrocarpon
Database: MapMan bin assignment (PLAZA 5.0)
Identifier: 27.1.6.3.1
Parent bin: Multi-process regulation > circadian clock system > evening element regulation > Evening Complex (EC)

Genes assigned to this bin (2):
- vmacro03037
- vmacro14553
